Organism: Enterococcus hirae ATCC 9790. Proteins placed by automatic annotation (unreviewed entries).

Sub-pathway: UMP from uracil
Step 1 of 1: uracil phosphoribosyltransferase (EC 2.4.2.9). Genes: upp (EHR_01960, I6T436)
  UMP + diphosphate = 5-phospho-alpha-D-ribose 1-diphosphate + uracil [RHEA:13017]

Sub-pathway: UMP from uridine
Step 1 of 1: uridine/cytidine kinase (EC 2.7.1.48). Genes: udk (EHR_03945, I6T955)
  cytidine + ATP = CMP + ADP + H(+) [RHEA:24674]
  uridine + ATP = UMP + ADP + H(+) [RHEA:16825]

Pathway: UMP biosynthesis via salvage pathway (pyrimidine metabolism) in Enterococcus hirae ATCC 9790.
